A KEGG organism pathway
Organism: Oceanotoga sp. DSM 15011 (Prokaryotes > Bacteria > Thermotogota > Oceanotoga)
Projected from a reference pathway through KEGG orthologs, so not all of it need apply to this organism.
Only part of this genome's gene assignments is listed here.

## Reactions
  Daidzin => Daidzein. Daidzin + H2O <=> Daidzein + beta-D-Glucose (R13051, EC 3.2.1.21). Catalysed by beta-glucosidase: OF820_07500, OF820_07565.
  Genistin => Genistein. Genistin + H2O <=> Genistein + beta-D-Glucose (R13052, EC 3.2.1.21). Catalysed by beta-glucosidase: OF820_07500, OF820_07565.
  Isoquercitrin => Quercetin. Isoquercitrin + H2O <=> Quercetin + beta-D-Glucose (R13065, EC 3.2.1.21). Catalysed by beta-glucosidase: OF820_07500, OF820_07565.
  Naringenin 7-O-beta-D-glucoside => Naringenin. Naringenin 7-O-beta-D-glucoside + H2O <=> Naringenin + beta-D-Glucose (R13081, EC 3.2.1.21). Catalysed by beta-glucosidase: OF820_07500, OF820_07565.

Name of this pathway: Degradation of flavonoids - Oceanotoga sp. DSM 15011
KEGG pathway ocs00946
Class: Metabolism > Biosynthesis of other secondary metabolites
